A KEGG organism pathway
Organism: Acinetobacter gyllenbergii (Prokaryotes > Bacteria > other Gammaproteobacteria > Acinetobacter)
Projected from a reference pathway through KEGG orthologs, so not all of it need apply to this organism.

Reaction sequence 1
(1) L-Arginine => N2-Succinyl-L-arginine. Succinyl-CoA + L-Arginine <=> CoA + N2-Succinyl-L-arginine (R00832, EC 2.3.1.109). Catalysed by arginine N-succinyltransferase: astA (FPL18_01360), astA (FPL18_13370).
(2) N2-Succinyl-L-arginine => N2-Succinyl-L-ornithine. N2-Succinyl-L-arginine + 2 H2O <=> N2-Succinyl-L-ornithine + CO2 + 2 Ammonia (R04189, EC 3.5.3.23). Catalysed by succinylarginine dihydrolase: astB (FPL18_01350).
(3) N2-Succinyl-L-ornithine => N-Succinyl-L-glutamate 5-semialdehyde. N2-Succinyl-L-ornithine + 2-Oxoglutarate <=> N-Succinyl-L-glutamate 5-semialdehyde + L-Glutamate (R04217, EC 2.6.1.81). Catalysed by succinylornithine aminotransferase: FPL18_01365.
(4) N-Succinyl-L-glutamate 5-semialdehyde => N-Succinyl-L-glutamate. N-Succinyl-L-glutamate 5-semialdehyde + NAD+ + H2O <=> N-Succinyl-L-glutamate + NADH + H+ (R05049, EC 1.2.1.71). Catalysed by succinylglutamic semialdehyde dehydrogenase: astD (FPL18_01355).
(5) N-Succinyl-L-glutamate => L-Glutamate. N-Succinyl-L-glutamate + H2O <=> L-Glutamate + Succinate (R00411, EC 3.5.1.96). Catalysed by succinylglutamate desuccinylase: astE (FPL18_01345).

Reaction sequence 2
(1) L-Glutamate => L-Glutamyl 5-phosphate. ATP + L-Glutamate <=> ADP + L-Glutamyl 5-phosphate (R00239, EC 2.7.2.11). Catalysed by glutamate 5-kinase: FPL18_12800.
(2) L-Glutamyl 5-phosphate => L-Glutamate 5-semialdehyde. L-Glutamate 5-semialdehyde + Orthophosphate + NADP+ <=> L-Glutamyl 5-phosphate + NADPH + H+ (R03313, EC 1.2.1.41). Catalysed by glutamate-5-semialdehyde dehydrogenase: FPL18_09625.
(3) L-Glutamate 5-semialdehyde <=> (S)-1-Pyrroline-5-carboxylate. L-Glutamate 5-semialdehyde <=> (S)-1-Pyrroline-5-carboxylate + H2O (R03314). Non-enzymatic.
(4) (S)-1-Pyrroline-5-carboxylate <=> L-Proline. L-Proline + NADP+ <=> (S)-1-Pyrroline-5-carboxylate + NADPH + H+ (R01251, EC 1.5.1.2). Catalysed by pyrroline-5-carboxylate reductase: FPL18_03600.

Reaction sequence 3
(1) L-Proline => (S)-1-Pyrroline-5-carboxylate. L-Proline + Quinone <=> (S)-1-Pyrroline-5-carboxylate + Hydroquinone (R01253, EC 1.5.5.2). Catalysed by RHH-type transcriptional regulator, proline utilization regulon repressor / proline dehydrogenase / delta 1-pyrroline-5-carboxylate dehydrogenase: putA (FPL18_14865).
(2) (S)-1-Pyrroline-5-carboxylate <=> L-Glutamate 5-semialdehyde. L-Glutamate 5-semialdehyde <=> (S)-1-Pyrroline-5-carboxylate + H2O (R03314). Non-enzymatic.
(3) L-Glutamate 5-semialdehyde => L-Glutamate. L-Glutamate 5-semialdehyde + NADP+ + H2O <=> L-Glutamate + NADPH + H+ (R13148, EC 1.2.1.88). Catalysed by RHH-type transcriptional regulator, proline utilization regulon repressor / proline dehydrogenase / delta 1-pyrroline-5-carboxylate dehydrogenase: putA.

Reaction sequence 4 (genes listed for only part of it)
(1) Putrescine => gamma-L-Glutamylputrescine. ATP + L-Glutamate + Putrescine <=> ADP + Orthophosphate + gamma-L-Glutamylputrescine (R07414, EC 6.3.1.11). Catalysed by gamma-glutamylputrescine synthase: FPL18_11030.
(2) gamma-L-Glutamylputrescine => gamma-Glutamyl-gamma-aminobutyraldehyde. gamma-L-Glutamylputrescine + H2O + Oxygen <=> gamma-Glutamyl-gamma-aminobutyraldehyde + Ammonia + Hydrogen peroxide (R07415, EC 1.4.3.-). Catalysed by gamma-glutamylputrescine oxidase: FPL18_14740.
(3) gamma-Glutamyl-gamma-aminobutyraldehyde => 4-(L-gamma-Glutamylamino)butanoate. Reaction R07417 or R07418. No gene is listed for this step.
(4) 4-(L-gamma-Glutamylamino)butanoate => 4-Aminobutanoate. Reaction R07419. No gene is listed for this step.

Further reactions
N4-Acetylaminobutanal => 4-Acetamidobutanoate. N4-Acetylaminobutanal + NAD+ + H2O <=> 4-Acetamidobutanoate + NADH + H+ (R05050, EC 1.2.1.3). Catalysed by aldehyde dehydrogenase (NAD+): FPL18_15230.
(S)-1-Pyrroline-5-carboxylate <=> L-Proline. L-Proline + NAD+ <=> (S)-1-Pyrroline-5-carboxylate + NADH + H+ (R01248, EC 1.5.1.2). Catalysed by pyrroline-5-carboxylate reductase: FPL18_03600.
4-Guanidinobutanamide => 4-Guanidinobutanoate. 4-Guanidinobutanamide + H2O <=> 4-Guanidinobutanoate + Ammonia (R03180, EC 3.5.1.4). Catalysed by amidase: FPL18_01525, FPL18_15265.
4-Guanidinobutanoate <=> 4-Aminobutanoate. 4-Guanidinobutanoate + H2O <=> 4-Aminobutanoate + Urea (R01990, EC 3.5.3.7). Catalysed by guanidinobutyrase: speB (FPL18_16015).
Agmatine => N-Carbamoylputrescine. Agmatine + H2O <=> N-Carbamoylputrescine + Ammonia (R01416, EC 3.5.3.12). Catalysed by agmatine deiminase: aguA (FPL18_13865), aguA (FPL18_13880).
4-Aminobutyraldehyde => 4-Aminobutanoate. 4-Aminobutyraldehyde + NADP+ + H2O <=> 4-Aminobutanoate + NADPH + H+ (R01986, EC 1.2.1.3). Catalysed by aldehyde dehydrogenase (NAD+): FPL18_15230.
4-Aminobutyraldehyde => 4-Aminobutanoate. 4-Aminobutyraldehyde + NAD+ + H2O <=> 4-Aminobutanoate + NADH + H+ (R02549, EC 1.2.1.3). Catalysed by aldehyde dehydrogenase (NAD+): FPL18_15230.
L-Glutamate 5-semialdehyde => L-Glutamate. L-Glutamate 5-semialdehyde + NAD+ + H2O <=> L-Glutamate + NADH + H+ (R00245, EC 1.2.1.88). Catalysed by RHH-type transcriptional regulator, proline utilization regulon repressor / proline dehydrogenase / delta 1-pyrroline-5-carboxylate dehydrogenase: putA.
(S)-1-Pyrroline-5-carboxylate => L-Glutamate. (S)-1-Pyrroline-5-carboxylate + NAD+ + 2 H2O <=> L-Glutamate + NADH + H+ (R00707, EC 1.2.1.88). Catalysed by RHH-type transcriptional regulator, proline utilization regulon repressor / proline dehydrogenase / delta 1-pyrroline-5-carboxylate dehydrogenase: putA.
L-1-Pyrroline-3-hydroxy-5-carboxylate => Hydroxyproline. Hydroxyproline + NAD+ <=> L-1-Pyrroline-3-hydroxy-5-carboxylate + NADH + H+ (R03291, EC 1.5.1.2). Catalysed by pyrroline-5-carboxylate reductase: FPL18_03600.
L-1-Pyrroline-3-hydroxy-5-carboxylate => Hydroxyproline. Hydroxyproline + NADP+ <=> L-1-Pyrroline-3-hydroxy-5-carboxylate + NADPH + H+ (R03293, EC 1.5.1.2). Catalysed by pyrroline-5-carboxylate reductase: FPL18_03600.
L-4-Hydroxyglutamate semialdehyde => L-erythro-4-Hydroxyglutamate. L-erythro-4-Hydroxyglutamate + NADH + H+ <=> L-4-Hydroxyglutamate semialdehyde + NAD+ + H2O (R05051, EC 1.2.1.88). Catalysed by RHH-type transcriptional regulator, proline utilization regulon repressor / proline dehydrogenase / delta 1-pyrroline-5-carboxylate dehydrogenase: putA.
L-erythro-4-Hydroxyglutamate => (4R)-4-Hydroxy-2-oxoglutarate. L-erythro-4-Hydroxyglutamate + 2-Oxoglutarate <=> (4R)-4-Hydroxy-2-oxoglutarate + L-Glutamate (R05052, EC 2.6.1.1). Catalysed by aspartate aminotransferase: FPL18_12740.
L-1-Pyrroline-3-hydroxy-5-carboxylate => L-erythro-4-Hydroxyglutamate. L-1-Pyrroline-3-hydroxy-5-carboxylate + NAD+ + 2 H2O <=> L-erythro-4-Hydroxyglutamate + NADH + H+ (R04444, EC 1.2.1.88). Catalysed by RHH-type transcriptional regulator, proline utilization regulon repressor / proline dehydrogenase / delta 1-pyrroline-5-carboxylate dehydrogenase: putA.
L-1-Pyrroline-3-hydroxy-5-carboxylate => L-erythro-4-Hydroxyglutamate. L-1-Pyrroline-3-hydroxy-5-carboxylate + NADP+ + 2 H2O <=> L-erythro-4-Hydroxyglutamate + NADPH + H+ (R04445, EC 1.2.1.88). Catalysed by RHH-type transcriptional regulator, proline utilization regulon repressor / proline dehydrogenase / delta 1-pyrroline-5-carboxylate dehydrogenase: putA.

This pathway is Arginine and proline metabolism - Acinetobacter gyllenbergii.
KEGG pathway agyl00330
Class: Metabolism > Amino acid metabolism

Modules complete in this genome
Proline biosynthesis, glutamate => proline (M00015)
Arginine succinyltransferase pathway, arginine => glutamate (M00879)
Proline degradation, proline => glutamate (M00970)
